L-methionine biosynthesis via salvage pathway in Megasphaera hutchinsoni

Class: Amino-acid biosynthesis. Proteins placed by automatic annotation (unreviewed entries).

Sub-pathway: L-methionine from S-methyl-5-thio-alpha-D-ribose 1-phosphate
Step 1 of 6: S-methyl-5-thioribose-1-phosphate isomerase (EC 5.3.1.23). Genes: mtnA (HMPREF3182_01121, A0A134CF26)
  5-(methylsulfanyl)-alpha-D-ribose 1-phosphate = 5-(methylsulfanyl)-D-ribulose 1-phosphate [RHEA:19989]
